Sulfate assimilation in Cinara cedri

Class: Sulfur metabolism. Proteins placed by automatic annotation (unreviewed entries).

Member: sulfate adenylyltransferase (EC 2.7.7.4). Genes: CINCED_3A020652 (A0A5E4M7M5), CINCED_3A001129 (A0A5E4MCC7)
  sulfate + ATP + H(+) = adenosine 5'-phosphosulfate + diphosphate [RHEA:18133]
